# Protein homeostasis > ubiquitin-proteasome system > 26S proteasome > 19S regulatory particle > non-ATPase components > regulatory component RPN10

Organism: Spirodela polyrhiza
Source: MapMan bin assignment (PLAZA 5.0)

Genes assigned to this bin (2):
- Spipo17G0029500
- Spipo1G0066700

Identifier: 19.2.5.2.2.9
Parent bin: Protein homeostasis > ubiquitin-proteasome system > 26S proteasome > 19S regulatory particle > non-ATPase components
